MapMan bin: Coenzyme metabolism > chlorophyll metabolism > chlorophyll catabolism > PAO-phyllobilin pathway > red chlorophyll catabolite reductase (RCCR)
Species: Capsicum annuum
Database: MapMan bin assignment (PLAZA 5.0)
Identifier: 7.13.2.5.4
Parent bin: Coenzyme metabolism > chlorophyll metabolism > chlorophyll catabolism > PAO-phyllobilin pathway

Genes assigned to this bin (1):
- CAN.G11.7
